# Secondary metabolism > phenolics > flavonoid biosynthesis > chalcones

Organism: Vaccinium macrocarpon
Source: MapMan bin assignment (PLAZA 5.0)

Secondary metabolism > phenolics > flavonoid biosynthesis > chalcones > chalcone synthase activity (3):
- vmacro00505
- vmacro15508
- vmacro18392

Identifier: 9.2.2.2
Parent bin: Secondary metabolism > phenolics > flavonoid biosynthesis
Child terms with annotated genes: Secondary metabolism > phenolics > flavonoid biosynthesis > chalcones > chalcone synthase activity (3)
